Organism: Cryobacterium algoritolerans. Proteins placed by automatic annotation (unreviewed entries).

Member: phenylacetate--CoA ligase (EC 6.2.1.30). Genes: paaF (E3O19_02295, A0A4R8X1P3)
  2-phenylacetate + ATP + CoA = phenylacetyl-CoA + AMP + diphosphate [RHEA:20956]

Pathway: phenylacetate degradation (aromatic compound metabolism) in Cryobacterium algoritolerans.
